# Chromatin organisation > histone chaperone activities > CAF1 histone chaperone complex > component CAF1c/MSI

Organism: Marchantia polymorpha
Source: MapMan bin assignment (MapMan store resource 538)

Genes assigned to this bin (2):
- mapoly0016s0052
- mapoly0101s0048

Identifier: 12.2.1.3
Parent bin: Chromatin organisation > histone chaperone activities > CAF1 histone chaperone complex
